Alanine and Aspartate Metabolism in Buchnera aphidicola Cinara pseudotaxifoliae BCipseudotaxifoliae
Subsystem of EMBL GEMs Buchnera aphidicola Cinara pseudotaxifoliae BCipseudotaxifoliae, a genome-scale metabolic model of Buchnera aphidicola Cinara pseudotaxifoliae BCipseudotaxifoliae. It holds 3 reactions and 1 gene.
The model file names no subsystems; reactions are grouped by the subsystem or pathway that their identifiers have in BiGG, VMH, KEGG or MetaCyc, so a group may be only a fragment of its pathway.

1. Aspartate semialdehyde dehydrogenase  irreversible (ASADi), EC 1.2.1.11
   4-Phospho-L-aspartate + H+ + NADPH -> L-Aspartate 4-semialdehyde + NADP+ + Phosphate  (cytosol)
   Genes: WP_075474834.1

2. Asparagine synthetase (ASNS2), EC 6.3.1.1
   L-Aspartate + ATP + Ammonium -> AMP + L-Asparagine + H+ + Diphosphate  (cytosol)

3. Aspartate transaminase (ASPTA), EC 2.6.1.1
   2-Oxoglutarate + L-Aspartate <-> L-Glutamate + Oxaloacetate  (cytosol)